Riboflavin/FAD biosynthesis in Desulfurococcaceae archaeon MEX13E-LK6-19

Genome GCA_029637525.1 (Crenarchaeota); 4 of 12 orthologous groups present.

- gch3, Archaeal GTP cyclohydrolase III (COG2429; EC 3.5.4.29): J4526_09450 (WFO75271.1, 239 aa)
- ArfB, 2-amino-5-formylamino-6-ribosylaminopyrimidin-4-one 5'-monophosphate deformylase (COG1402; EC 3.5.1.102): J4526_06975 (WFO74810.1, 230 aa)
- RifK, Archaeal riboflavin kinase (COG1339; EC 2.7.1.161): J4526_00950 (WFO76266.1, 134 aa)
- RibL, FAD synthase (COG0615; EC 2.7.7.2): J4526_07100 (WFO74834.1, 240 aa)
Not found in this genome: ribA (COG0807), RibD1 (COG0117), RibD2 (COG1985), RibB (COG0108), RibE (COG0054), RibC (COG0307), RibCA (COG1731), RibF1 (COG0196)
